Threonine and Lysine Metabolism in Coprobacter secundus 177
Subsystem of EMBL GEMs Coprobacter secundus 177, a genome-scale metabolic model of Coprobacter secundus 177. It holds 12 reactions and 12 genes.
The model file names no subsystems; reactions are grouped by the subsystem or pathway that their identifiers have in BiGG, VMH, KEGG or MetaCyc, so a group may be only a fragment of its pathway.

- L-Aspartate + ATP <-> 4-Phospho-L-aspartate + ADP in the cytosol. Aspartate kinase (EC 2.7.2.4), encoded by WP_044224605.1 or WP_044229065.1.
- L-Aspartate 4-semialdehyde + NADP+ + Phosphate <-> 4-Phospho-L-aspartate + H+ + NADPH in the cytosol. Aspartate-semialdehyde dehydrogenase (EC 1.2.1.11), encoded by WP_044230401.1.
- L-Allo-threonine + NADP+ <-> L-2-Amino-3-oxobutanoate + H+ + NADPH in the cytosol. L-allo-threonine dehydrogenase (EC 1.1.1.381), no gene assigned.
- L-Homoserine + NADP+ <-> L-Aspartate 4-semialdehyde + H+ + NADPH in the cytosol. Homoserine dehydrogenase (NADPH) (EC 1.1.1.3), encoded by WP_044224605.1.
- L-Aspartate 4-semialdehyde + Pyruvate -> 2,3-Dihydrodipicolinate + H+ + 2 H2O in the cytosol. Dihydrodipicolinate synthase, encoded by WP_044224481.1 or WP_044230574.1.
- 2,3-Dihydrodipicolinate + H+ + NADPH -> NADP+ + 2,3,4,5-Tetrahydrodipicolinate in the cytosol. Dihydrodipicolinate reductase (NADPH) (EC 1.3.1.26), encoded by WP_044226609.1.
- H2O + Succinyl-CoA + 2,3,4,5-Tetrahydrodipicolinate -> CoA + N-Succinyl-2-L-amino-6-oxoheptanedioate in the cytosol. Tetrahydrodipicolinate succinylase (EC 2.3.1.117), encoded by WP_082002264.1.
- 2-Oxoglutarate + N-Succinyl-LL-2,6-diaminoheptanedioate <-> L-Glutamate + N-Succinyl-2-L-amino-6-oxoheptanedioate in the cytosol. Succinyldiaminopimelate transaminase (EC 2.6.1.17), encoded by WP_044230556.1.
- H2O + N-Succinyl-LL-2,6-diaminoheptanedioate -> LL-2,6-Diaminoheptanedioate + Succinate in the cytosol. Succinyl-diaminopimelate desuccinylase (EC 3.5.1.18), encoded by WP_044224667.1.
- LL-2,6-Diaminoheptanedioate <-> Meso-2,6-Diaminoheptanedioate in the cytosol. Diaminopimelate epimerase (EC 5.1.1.7), encoded by WP_044228832.1.
- Meso-2,6-Diaminoheptanedioate + H+ -> CO2 + L-Lysine in the cytosol. Diaminopimelate decarboxylase (EC 4.1.1.20), encoded by WP_044229067.1.
- H2O + O-Phospho-L-homoserine -> Phosphate + L-Threonine in the cytosol. Threonine synthase (EC 4.2.3.1), encoded by WP_044224611.1.